EMBL GEMs Microvirga lotononidis WSM3557: Aromatic Compound degradation
Organism: Microvirga lotononidis WSM3557
4 reactions and 4 genes.
The model file names no subsystems; reactions are grouped by the subsystem or pathway that their identifiers have in BiGG, VMH, KEGG or MetaCyc, so a group may be only a fragment of its pathway.

1. Benzoate CoA ligase, EC 6.2.1.25
   ATP + CoA + 4 H+ + Benzoate => AMP + Diphosphate + Benzoyl-CoA  (cytosol)
   Genes: WP_009764221.1

2. Benzoylsuccinyl-CoA thiolase
   CoA + 4 H+ + O-Succinylbenzoyl-CoA <=> Succinyl-CoA + Benzoyl-CoA  (cytosol)

3. 4-hydroxybenzoate--coenzyme A ligase, EC 6.2.1.27
   4-Hydroxybenzoate + ATP + CoA => AMP + Diphosphate + 4 hydroxybenoyl CoA  (cytosol)
   Genes: WP_009764221.1

4. 4-hydroxybenzoylCoA reducatse
   6 H+ + 4 hydroxybenoyl CoA + Ferredoxin (reduced form 4:2) => H2O + Benzoyl-CoA + Ferredoxin (oxidized form 4:2)  (cytosol)
   Genes: WP_009490520.1 and WP_009493043.1 and WP_009763552.1

Genes: WP_009490520.1, WP_009493043.1, WP_009763552.1, WP_009764221.1